Arginine and proline metabolism in unclassified Ruminococcus (metagenomic species pangenome msp_0420)
Subsystem of Gut microbiome atlas model msp_0420, a genome-scale metabolic model of unclassified Ruminococcus (metagenomic species pangenome msp_0420). It holds 19 reactions.
The model file names no subsystems; reactions are grouped by the subsystem or pathway that their identifiers have in BiGG, VMH, KEGG or MetaCyc, so a group may be only a fragment of its pathway.

1. L-Arginine carboxy-lyase, EC 4.1.1.19
   L-Arginine + H+ -> CO2 + Agmatine  (cytosol)

2. Agmatine amidinohydrolase, EC 3.5.3.11
   H2O + Agmatine -> Urea + Putrescine  (cytosol)

3. Acetyl-CoA:alkane-alpha,omega-diamine N-acetyltransferase, EC 2.3.1.57
   Acetyl-CoA + Putrescine -> CoA + H+ + N-Acetylputrescine  (cytosol)

4. putrescine:2-oxoglutarate aminotransferase, EC 2.6.1.29, 2.6.1.82
   2-Oxoglutarate + Putrescine <-> L-Glutamate + 4-Aminobutanal  (cytosol)

5. ATP:L-glutamate 5-phosphotransferase, EC 2.7.2.11
   ATP + L-Glutamate + H+ <-> ADP + L-Glutamyl 5-phosphate  (cytosol)

6. L-Glutamate-5-semialdehyde:NADP+ 5-oxidoreductase (phosphorylationg), EC 1.2.1.41
   NADP + Phosphate + L-Glutamate5-semialdehyde <-> NADPH + L-Glutamyl 5-phosphate  (cytosol)

7. Acetyl-CoA:L-glutamate N-acetyltransferase, EC 2.3.1.1
   Acetyl-CoA + L-Glutamate -> CoA + H+ + N-Acetyl-L-glutamate  (cytosol)

8. N2-Acetyl-L-ornithine:L-glutamate N-acetyltransferase, EC 2.3.1.35
   L-Glutamate + N-Acetylornithine <-> Ornithine + N-Acetyl-L-glutamate  (cytosol)

9. Carbamoyl-phosphate:L-ornithine carbamoyltransferase, EC 2.1.3.3
   Ornithine + Carbamoylphosphate -> Phosphate + 2 H+ + Citrulline  (cytosol)

10. ATP:N-acetyl-L-glutamate 5-phosphotransferase, EC 2.7.2.8
   ATP + H+ + N-Acetyl-L-glutamate <-> ADP + n-acetylglutamyl-phosphate  (cytosol)

11. N-Acetyl-L-glutamate-5-semialdehyde:NADP+ 5-oxidoreductase, EC 1.2.1.38
   NADP + Phosphate + 2-Acetamido-5-oxopentanoate <-> NADPH + n-acetylglutamyl-phosphate  (cytosol)

12. N2-Acetyl-L-ornithine:2-oxoglutarate aminotransferase, EC 2.6.1.11
   2-Oxoglutarate + N-Acetylornithine <-> L-Glutamate + 2-Acetamido-5-oxopentanoate  (cytosol)

13. 4-aminobutanal:NAD+ 1-oxidoreductase, EC 1.2.1.19, 1.2.1.3
   H2O + NAD + 4-Aminobutanal -> NADH + 2 H+ + GABA  (cytosol)

14. Agmatine iminohydrolase, EC 3.5.3.12
   H2O + Agmatine -> NH3 + N-Carbamoylputrescine  (cytosol)

15. L-Proline:NAD+ 5-oxidoreductase, EC 1.5.1.2
   NAD + L-Proline <-> NADH + H+ + 1-Pyrroline-5-carboxylate  (cytosol)

16. L-Proline:NADP+ 5-oxidoreductase, EC 1.5.1.2
   NADP + L-Proline <-> NADPH + H+ + 1-Pyrroline-5-carboxylate  (cytosol)

17. 4-Guanidinobutanamide amidohydrolase, EC 3.5.1.4
   H2O + 4-Guanidinobutanamide -> NH3 + 4-Guanidinobutanoate  (cytosol)

18. trans-4-Hydroxy-L-proline:NAD+ 5-oxidoreductase, EC 1.5.1.2, 1.5.1.12
   NAD + trans-4-Hydroxy-L-proline <-> NADH + H+ + 3-Hydroxy-L-1-pyrroline-5-carboxylate  (cytosol)

19. trans-4-Hydroxy-L-proline:NADP+ 5-oxidoreductase, EC 1.5.1.2, 1.5.1.12
   NADP + trans-4-Hydroxy-L-proline <-> NADPH + H+ + 3-Hydroxy-L-1-pyrroline-5-carboxylate  (cytosol)